Pathway: Tryptophan metabolism - Oratosquilla oratoria (Japanese mantis shrimp)
KEGG pathway oot00380
Organism: Oratosquilla oratoria (Japanese mantis shrimp) (Eukaryotes > Animals > other Arthropods > Crustaceans)
The steps and any description are KEGG's general ones. This genome's genes are matched to them by orthology.
Only part of this genome's gene assignments is listed here.
Class: Metabolism > Amino acid metabolism

## Tryptophan metabolism, tryptophan => kynurenine => 2-aminomuconate (module M00038, complete in this genome)
1) L-Tryptophan => L-Formylkynurenine. L-Tryptophan + Oxygen <=> L-Formylkynurenine (R00678, EC 1.13.11.11). Catalysed by tryptophan 2,3-dioxygenase: v (143040354).
2) L-Formylkynurenine => L-Kynurenine. Reaction R01959.
3) L-Kynurenine => 3-Hydroxy-L-kynurenine. Reaction R01960.
4) 3-Hydroxy-L-kynurenine => 3-Hydroxyanthranilate. 3-Hydroxy-L-kynurenine + H2O <=> 3-Hydroxyanthranilate + L-Alanine (R02668, EC 3.7.1.3). Catalysed by kynureninase: 143017471.
5) 3-Hydroxyanthranilate => 2-Amino-3-carboxymuconate semialdehyde. Reaction R02665.
6) 2-Amino-3-carboxymuconate semialdehyde => 2-Aminomuconate semialdehyde. 2-Amino-3-carboxymuconate semialdehyde <=> 2-Aminomuconate semialdehyde + CO2 (R04323, EC 4.1.1.45). Catalysed by aminocarboxymuconate-semialdehyde decarboxylase: 143019644.
7) 2-Aminomuconate semialdehyde => 2-Aminomuconate. 2-Aminomuconate semialdehyde + NAD+ + H2O <=> 2-Aminomuconate + H+ + NADH (R03889, EC 1.2.1.32). Catalysed by aminomuconate-semialdehyde dehydrogenase: 143020745.

## Melatonin biosynthesis, animals, tryptophan => serotonin => melatonin (module M00037, partly present)
1) L-Tryptophan => 5-Hydroxy-L-tryptophan. Tetrahydrobiopterin + L-Tryptophan + Oxygen <=> 5-Hydroxy-L-tryptophan + Dihydrobiopterin + H2O (R01814, EC 1.14.16.4). Catalysed by tryptophan 5-monooxygenase: Trhn (143038904).
2) 5-Hydroxy-L-tryptophan => Serotonin. 5-Hydroxy-L-tryptophan <=> Serotonin + CO2 (R02701, EC 4.1.1.28). Catalysed by aromatic-L-amino-acid/L-tryptophan decarboxylase: Ddc (143018499).
3) Serotonin => N-Acetylserotonin. Reaction R02911.
4) N-Acetylserotonin => Melatonin. Reaction R03130.

## Further reactions
  L-Tryptophan => Tryptamine. L-Tryptophan <=> Tryptamine + CO2 (R00685, EC 4.1.1.105, 4.1.1.28). Catalysed by aromatic-L-amino-acid/L-tryptophan decarboxylase: Ddc.
  3-Hydroxyanthranilate => Cinnavalininate. 2 3-Hydroxyanthranilate + 4 Oxygen <=> Cinnavalininate + 2 Superoxide + 2 Hydrogen peroxide + 2 H+ (R02670, EC 1.11.1.6). Catalysed by catalase: Cat (143038410).
  Indole-3-acetaldehyde => Indole-3-acetate. Indole-3-acetaldehyde + NAD+ + H2O <=> Indole-3-acetate + NADH + H+ (R02678, EC 1.2.1.3). Catalysed by aldehyde dehydrogenase (NAD+): 143038575; aldehyde dehydrogenase family 9 member A1: 143022425; aldehyde dehydrogenase family 7 member A1: Aldh7A1 (143028627).
  L-Formylkynurenine => Formylanthranilate. L-Formylkynurenine + H2O <=> Formylanthranilate + L-Alanine (R03936, EC 3.7.1.3). Catalysed by kynureninase: 143017471.
  L-Kynurenine => Anthranilate. L-Kynurenine + H2O <=> Anthranilate + L-Alanine (R00987, EC 3.7.1.3). Catalysed by kynureninase: 143017471.
  L-Kynurenine => 4-(2-Aminophenyl)-2,4-dioxobutanoate. L-Kynurenine + 2-Oxoglutarate <=> 4-(2-Aminophenyl)-2,4-dioxobutanoate + L-Glutamate (R01956, EC 2.6.1.7). Catalysed by kynurenine---oxoglutarate transaminase / cysteine-S-conjugate beta-lyase / glutamine---phenylpyruvate transaminase: Kyat (143024781).
  3-Hydroxy-L-kynurenine => 4-(2-Amino-3-hydroxyphenyl)-2,4-dioxobutanoate. 3-Hydroxy-L-kynurenine + 2-Oxoglutarate <=> 4-(2-Amino-3-hydroxyphenyl)-2,4-dioxobutanoate + L-Glutamate (R04171, EC 2.6.1.7). Catalysed by kynurenine---oxoglutarate transaminase / cysteine-S-conjugate beta-lyase / glutamine---phenylpyruvate transaminase: Kyat.
  3-Hydroxykynurenamine => 4,8-Dihydroxyquinoline. 3-Hydroxykynurenamine + Oxygen <=> 4,8-Dihydroxyquinoline + Ammonia + Hydrogen peroxide (R04907, EC 1.4.3.4). Catalysed by monoamine oxidase: 143023970.
  2-Oxoadipate => Glutaryl-CoA. 2-Oxoadipate + CoA + NAD+ <=> Glutaryl-CoA + CO2 + NADH + H+ (R01933, EC 1.2.1.-). Catalysed by 2-oxoglutarate dehydrogenase E2 component (dihydrolipoamide succinyltransferase): 143035770; 2-oxoadipate dehydrogenase E1 component: 143039579.
  Glutaryl-CoA => Crotonoyl-CoA. Glutaryl-CoA + Electron-transferring flavoprotein <=> Crotonoyl-CoA + Reduced electron-transferring flavoprotein + CO2 (R02488, EC 1.3.8.6). Catalysed by glutaryl-CoA dehydrogenase: 143028413.
  Crotonoyl-CoA => (S)-3-Hydroxybutanoyl-CoA. (S)-3-Hydroxybutanoyl-CoA <=> Crotonoyl-CoA + H2O (R03026, EC 4.2.1.17). Catalysed by enoyl-CoA hydratase: Echs1 (143033343).
  (S)-3-Hydroxybutanoyl-CoA => Acetoacetyl-CoA. (S)-3-Hydroxybutanoyl-CoA + NAD+ <=> Acetoacetyl-CoA + NADH + H+ (R01975, EC 1.1.1.35). Catalysed by 3-hydroxyacyl-CoA dehydrogenase: 143020336.
  Acetoacetyl-CoA => Acetyl-CoA. 2 Acetyl-CoA <=> CoA + Acetoacetyl-CoA (R00238, EC 2.3.1.9). Catalysed by acetyl-CoA C-acetyltransferase: Acat1 (143018543).
  5-Hydroxykynurenine => 5-Hydroxykynurenamine. 5-Hydroxykynurenamine + CO2 <=> 5-Hydroxykynurenine (R04909, EC 4.1.1.28). Catalysed by aromatic-L-amino-acid/L-tryptophan decarboxylase: Ddc.
  5-Hydroxykynurenamine => 4,6-Dihydroxyquinoline. 5-Hydroxykynurenamine + H2O + Oxygen <=> 4,6-Dihydroxyquinoline + Ammonia + Hydrogen peroxide + H2O (R04908, EC 1.4.3.4). Catalysed by monoamine oxidase: 143023970.
  Serotonin => 5-Hydroxyindoleacetaldehyde. Serotonin + H2O + Oxygen <=> 5-Hydroxyindoleacetaldehyde + Ammonia + Hydrogen peroxide (R02908, EC 1.4.3.4). Catalysed by monoamine oxidase: 143023970.
  5-Hydroxyindoleacetaldehyde => 5-Hydroxyindoleacetate. 5-Hydroxyindoleacetaldehyde + NAD+ + H2O <=> 5-Hydroxyindoleacetate + H+ + NADH (R04903, EC 1.2.1.3). Catalysed by aldehyde dehydrogenase (NAD+): 143038575; aldehyde dehydrogenase family 9 member A1: 143022425; aldehyde dehydrogenase family 7 member A1: Aldh7A1.
  Tryptamine => Indole-3-acetaldehyde. Tryptamine + H2O + Oxygen <=> Indole-3-acetaldehyde + Ammonia + Hydrogen peroxide (R02173, EC 1.4.3.4). Catalysed by monoamine oxidase: 143023970.

## Modules complete in this genome
  Tryptophan metabolism, tryptophan => kynurenine => 2-aminomuconate (M00038)
